Pathway: Protein export - Bosea vaviloviae
KEGG pathway bvv03060
Organism: Bosea vaviloviae (Prokaryotes > Bacteria > Alphaproteobacteria > Allobosea)
Genes are placed on KEGG's reference pathway by orthology. The organism may not use every step.
Class: Genetic Information Processing > Folding, sorting and degradation

[Genes]
* BHK69_23040: preprotein translocase subunit SecY [K03076]
* BHK69_23215: preprotein translocase subunit SecE [K03073]
* BHK69_20115: preprotein translocase subunit SecG [K03075]
* BHK69_22100: protein-export membrane protein SecF [K03074]
* BHK69_22105: protein-export membrane protein SecD [K12257]
* BHK69_22110: preprotein translocase subunit YajC [K03210]
* BHK69_05245: membrane protein insertase YidC [K03217]
* BHK69_01385: preprotein translocase subunit SecA [K03070; EC 7.4.2.8]
* BHK69_04655: protein-export chaperone SecB [K03071]
* BHK69_26425: signal recognition particle protein [K03106; EC 3.6.5.4]
* ffs (BHK69_05230): signal recognition particle sRNA small type [K01983]
* BHK69_04425: signal recognition particle-docking protein FtsY [K03110]
* BHK69_22150: preprotein translocase subunit TatA [K03116]
* BHK69_22145: twin arginine-targeting protein translocase TatB [K03117]
* BHK69_22140: twin arginine-targeting protein translocase TatC [K03118]
* BHK69_16720: signal peptidase I [K03100; EC 3.4.21.89]
* BHK69_10715: signal peptidase II [K03101; EC 3.4.23.36]
